Organism: Diplocarpon coronariae. Proteins placed by automatic annotation (unreviewed entries).

Sub-pathway: glycerone phosphate from glycerol (oxidative route)
Step 2 of 2: glycerone kinase (EC 2.7.1.29); triokinase (EC 2.7.1.28). Genes: B2J93_4323 (A0A218ZEN1)
  dihydroxyacetone + ATP = dihydroxyacetone phosphate + ADP + H(+) [RHEA:15773]
  D-glyceraldehyde + ATP = D-glyceraldehyde 3-phosphate + ADP + H(+) [RHEA:13941]

Pathway: glycerol fermentation (polyol metabolism) in Diplocarpon coronariae.
